# nucleotide metabolism > salvage > phosphoribosyltransferases

Organism: Chlamydomonas reinhardtii
Source: MapMan bin assignment (MapMan 3, JGI v5.5)

nucleotide metabolism > salvage > phosphoribosyltransferases > hypoxanthine-guanine phosphoribosyltransferase (HPRT) (2):
- CHLRE_17g708100v5 (hypoxanthine phosphoribosyltransferase)
- CHLRE_08g358900v5 (uncharacterized protein)

nucleotide metabolism > salvage > phosphoribosyltransferases > uracil phosphoribosyltransferase (UPP) (4):
CHLRE_11g467777v5, CHLRE_11g467778v5, CHLRE_13g573800v5, CHLRE_16g681850v5

nucleotide metabolism > salvage > phosphoribosyltransferases > adenine phosphoribosyltransferase (APRT) (1):
- CHLRE_17g704850v5 (adenine phosphoribosyltransferase)

Identifier: 23.3.1
Parent bin: nucleotide metabolism > salvage
Child terms with annotated genes: nucleotide metabolism > salvage > phosphoribosyltransferases > hypoxanthine-guanine phosphoribosyltransferase (HPRT) (2); nucleotide metabolism > salvage > phosphoribosyltransferases > uracil phosphoribosyltransferase (UPP) (4); nucleotide metabolism > salvage > phosphoribosyltransferases > adenine phosphoribosyltransferase (APRT) (1)
